# Vesicle trafficking > post-Golgi trafficking > vesicle tethering > TRAPP-III-complex-specific components

Organism: Miscanthus sinensis
Source: MapMan bin assignment (PLAZA 5.0)

Vesicle trafficking > post-Golgi trafficking > vesicle tethering > TRAPP-III-complex-specific components > component TRAPPC8/TRS85 (3):
Misin02G043100, Misin01G057400, Misin02G043000

Vesicle trafficking > post-Golgi trafficking > vesicle tethering > TRAPP-III-complex-specific components > component TRAPPC11 (3):
MisinT463700, MisinT463800, Misin08G261800

Identifier: 22.3.4.7
Parent bin: Vesicle trafficking > post-Golgi trafficking > vesicle tethering
Child terms with annotated genes: Vesicle trafficking > post-Golgi trafficking > vesicle tethering > TRAPP-III-complex-specific components > component TRAPPC8/TRS85 (3); Vesicle trafficking > post-Golgi trafficking > vesicle tethering > TRAPP-III-complex-specific components > component TRAPPC11 (3)
